Protein biosynthesis > organelle machinery > mitochondrial ribosome > large ribosomal subunit proteome > component mtRPL7/L12
Coffea canephora, MapMan bin assignment (PLAZA 5.0)

Identifier: 17.7.1.1.8
Parent bin: Protein biosynthesis > organelle machinery > mitochondrial ribosome > large ribosomal subunit proteome

Genes assigned to this bin (6):
Cc00_g05000 Cc00_g05020 Cc07_g07140 Cc07_g10100 Cc09_g05760 Cc11_g12810
